L-valine biosynthesis in Petasospora fabianii

Class: Amino-acid biosynthesis. Proteins placed by automatic annotation (unreviewed entries).

Sub-pathway: L-valine from pyruvate
Step 1 of 4: acetolactate synthase (EC 2.2.1.6). Genes: BON22_5119 (A0A061AW80)
  2 pyruvate + H(+) = (2S)-2-acetolactate + CO2 [RHEA:25249]
Step 2 of 4: ketol-acid reductoisomerase (NADP(+)) (EC 1.1.1.86); ketol-acid reductoisomerase [NAD(P)(+)] (EC 1.1.1.383). Genes: BON22_1381 (A0A1V2LAP2)
  (2R)-2,3-dihydroxy-3-methylbutanoate + NADP(+) = (2S)-2-acetolactate + NADPH + H(+) [RHEA:22068]
  (2R,3R)-2,3-dihydroxy-3-methylpentanoate + NADP(+) = (S)-2-ethyl-2-hydroxy-3-oxobutanoate + NADPH + H(+) [RHEA:13493]
Step 3 of 4: dihydroxy-acid dehydratase (EC 4.2.1.9). Genes: BON22_1342 (A0A061BB86)
  (2R)-2,3-dihydroxy-3-methylbutanoate = 3-methyl-2-oxobutanoate + H2O [RHEA:24809]
  (2R,3R)-2,3-dihydroxy-3-methylpentanoate = (S)-3-methyl-2-oxopentanoate + H2O [RHEA:27694]

Not placed at a step:
Other members. Genes: BON22_0501 (A0A1V2LDH7)
